Organism: Avicennia marina
Source: MapMan bin assignment (PLAZA 5.0)

Genes assigned to this bin (1):
- MSTRG.26388

MapMan bin: Protein modification > phosphorylation > protein kinase (VPS15)
Identifier: 18.4.18
Parent bin: Protein modification > phosphorylation
